MapMan bin: DNA damage response > homologous recombination repair (HR) > DNA resection MRE11-RAD50-NBS1 (MRN) complex > component MRE11
Species: Utricularia gibba
Database: MapMan bin assignment (PLAZA 5.0)
Identifier: 14.3.3.1
Parent bin: DNA damage response > homologous recombination repair (HR) > DNA resection MRE11-RAD50-NBS1 (MRN) complex

Genes assigned to this bin (1):
- unitig_8.g4146
